Methylamine degradation in Saccharomonospora viridis DSM 43017

Class: One-carbon metabolism. Proteins placed by automatic annotation (unreviewed entries).

Other members. Genes: Svir_07800 (C7MWI4)
